EMBL GEMs Bordetella holmesii ATCC 51541: Nitrogen metabolism
Organism: Bordetella holmesii ATCC 51541
7 reactions and 3 genes.
The model file names no subsystems; reactions are grouped by the subsystem or pathway that their identifiers have in BiGG, VMH, KEGG or MetaCyc, so a group may be only a fragment of its pathway.

1. Allantoinase, EC 3.5.2.5
   Allantoin + H2O → Allantoate + H+  (cytosol)
   Genes: LK440_RS03930 [WP_005015129_1]

2. Carboxylic acid dissociation
   CO2 + H2O ⇌ Carbonic acid  (cytosol)
   Genes: LK440_RS00360 [WP_005016600_1]

3. Nitrate reductase (Menaquinol-8) (periplasm), EC 1.7.99.4
   Menaquinol 8 [cytosol] + Nitrate [periplasm] → Menaquinone 8 [cytosol] + H2O [periplasm] + Nitrite [periplasm]

4. Nitrite Reductase (Menaquinole-8, periplasm)
   3 Menaquinol 8 [cytosol] + 2 H+ [periplasm] + Nitrite [periplasm] → 3 Menaquinone 8 [cytosol] + 2 H2O [periplasm] + Ammonium [periplasm]

5. Nitric oxide dioxygenase, EC 1.14.12.17
   NADH + 2 Nitric oxide + 2 O2 → H+ + NAD+ + 2 Nitrate  (cytosol)
   Genes: hmpA [WP_005012964_1]

6. Nitric oxide dioxygenase, EC 1.14.12.17
   NADPH + 2 Nitric oxide + 2 O2 → H+ + NADP+ + 2 Nitrate  (cytosol)
   Genes: hmpA [WP_005012964_1]

7. Ureidoglycolate hydrolase, EC 3.5.3.19
   2 H+ + H2O + (-)-Ureidoglycolate → CO2 + Glyoxylate + 2 Ammonium  (cytosol)

Genes: LK440_RS03930, LK440_RS00360, hmpA